Organism: Phyllostachys edulis
Source: MapMan bin assignment (PLAZA 5.0)

Genes assigned to this bin (1):
- PH02Gene43506

MapMan bin: Protein homeostasis > protein quality control > smallHsp holdase chaperone activities > class-C-V protein
Identifier: 19.1.8.5
Parent bin: Protein homeostasis > protein quality control > smallHsp holdase chaperone activities
